Organism: Fragaria vesca
Source: MapMan bin assignment (PLAZA 5.0)

Genes assigned to this bin (16):
FvH4_2g32950 FvH4_2g36720 FvH4_3g34720 FvH4_3g39790 FvH4_4g23180 FvH4_5g08200 FvH4_5g13790 FvH4_6g14650 FvH4_6g14670 FvH4_6g20230 FvH4_6g35110 FvH4_6g37240 FvH4_6g46900 FvH4_6g53940 FvH4_7g05390 FvH4_7g20950

MapMan bin: Vesicle trafficking > exocytic trafficking > Exocyst complex > component EXO70
Identifier: 22.5.1.1
Parent bin: Vesicle trafficking > exocytic trafficking > Exocyst complex
